Pantothenate/CoA biosynthesis in Litorivicinus lipolyticus IMCC 1097

Genome GCF_009650135.1 (Gammaproteobacteria); 7 of 13 orthologous groups present.

- PanB, Ketopantoate hydroxymethyltransferase (COG0413; EC 2.1.2.11): GH975_RS11040 (WP_153714572.1, 261 aa)
  (6R)-5,10-methylene-5,6,7,8-tetrahydrofolate + 3-methyl-2-oxobutanoate + H2O = 2-dehydropantoate + (6S)-5,6,7,8-tetrahydrofolate
- PanD, Aspartate 1-decarboxylase (COG0853; EC 4.1.1.11): GH975_RS02935 (WP_153713082.1, 129 aa)
  L-aspartate + H(+) = beta-alanine + CO2
- PanC, Pantothenate synthetase (pantoate--beta-alanine ligase, AMP-forming) (COG0414; EC 6.3.2.1): GH975_RS11045 (WP_153714573.1, 282 aa)
  (R)-pantoate + beta-alanine + ATP = (R)-pantothenate + AMP + diphosphate + H(+)
- CoaA, Pantothenate kinase (COG1072; EC 2.7.1.33): GH975_RS03495 (WP_153713185.1, 209 aa)
  (R)-pantothenate + ATP = (R)-4'-phosphopantothenate + ADP + H(+)
- CoaBC, Phosphopantothenoylcysteine synthetase (COG0452; EC 4.1.1.36;EC 6.3.2.5): GH975_RS01010 (WP_153712717.1, 398 aa)
  N-[(R)-4-phosphopantothenoyl]-L-cysteine + H(+) = (R)-4'-phosphopantetheine + CO2; (R)-4'-phosphopantothenate + L-cysteine + CTP = N-[(R)-4-phosphopantothenoyl]-L-cysteine + CMP + diphosphate + H(+)
- CoaD, Phosphopantetheine adenylyltransferase (COG0669; EC 2.7.7.3): GH975_RS01035 (WP_153712722.1, 163 aa)
  (R)-4'-phosphopantetheine + ATP + H(+) = 3'-dephospho-CoA + diphosphate
- CoaE, Dephospho-CoA kinase (COG0237; EC 2.7.1.24): GH975_RS10270 (WP_153714435.1, 199 aa)
  3'-dephospho-CoA + ATP = ADP + CoA + H(+)
Not found in this genome: PanE (COG1893), GadA (COG0076), aPPS (COG1701), PanK (COG5146), PoK (COG1829), CAB4 (COG1019)
